Lysine degradation - Lethenteron reissneri (Far Eastern brook lamprey)
KEGG pathway lrj00310
Organism: Lethenteron reissneri (Far Eastern brook lamprey) (Eukaryotes > Animals > other Vertebrates > Jawless fishes)
Projected from a reference pathway through KEGG orthologs, so not all of it need apply to this organism.
Class: Metabolism > Amino acid metabolism

Lysine degradation, lysine => saccharopine => acetoacetyl-CoA (module M00032, complete in this genome):
(1) L-Lysine => N6-(L-1,3-Dicarboxypropyl)-L-lysine. N6-(L-1,3-Dicarboxypropyl)-L-lysine + NADP+ + H2O <=> L-Lysine + 2-Oxoglutarate + NADPH + H+ (R00716, EC 1.5.1.8). Catalysed by alpha-aminoadipic semialdehyde synthase: AASS (133349553).
(2) N6-(L-1,3-Dicarboxypropyl)-L-lysine <=> L-2-Aminoadipate 6-semialdehyde. N6-(L-1,3-Dicarboxypropyl)-L-lysine + NAD+ + H2O <=> L-Glutamate + L-2-Aminoadipate 6-semialdehyde + NADH + H+ (R02313, EC 1.5.1.9). Catalysed by alpha-aminoadipic semialdehyde synthase: AASS.
(3) L-2-Aminoadipate 6-semialdehyde => L-2-Aminoadipate. L-2-Aminoadipate 6-semialdehyde + NAD+ + H2O <=> L-2-Aminoadipate + NADH + H+ (R03102, EC 1.2.1.31). Catalysed by aldehyde dehydrogenase family 7 member A1: ALDH7A1 (133343748). Alternatively: L-2-Aminoadipate 6-semialdehyde + NADP+ + H2O <=> L-2-Aminoadipate + NADPH + H+ (R03103, EC 1.2.1.31). Catalysed by aldehyde dehydrogenase family 7 member A1: ALDH7A1.
(4) L-2-Aminoadipate <=> 2-Oxoadipate. L-2-Aminoadipate + 2-Oxoglutarate <=> 2-Oxoadipate + L-Glutamate (R01939, EC 2.6.1.39). Catalysed by kynurenine/2-aminoadipate aminotransferase: AADAT (133347810).
(5) 2-Oxoadipate + Enzyme N6-(lipoyl)lysine => [Dihydrolipoyllysine-residue succinyltransferase] S-glutaryldihydrolipoyllysine. 2-Oxoadipate + Enzyme N6-(lipoyl)lysine <=> [Dihydrolipoyllysine-residue succinyltransferase] S-glutaryldihydrolipoyllysine + CO2 (R01940, EC 1.2.4.-). Catalysed by 2-oxoadipate dehydrogenase E1 component: DHTKD1 (133349361). Alternatively: 2-Oxoadipate + Thiamin diphosphate <=> 4-Carboxy-1-hydroxybutyryl-ThPP + CO2 (R13166, EC 1.2.4.-). Catalysed by 2-oxoadipate dehydrogenase E1 component: DHTKD1. Then: 4-Carboxy-1-hydroxybutyryl-ThPP + Enzyme N6-(lipoyl)lysine <=> [Dihydrolipoyllysine-residue succinyltransferase] S-glutaryldihydrolipoyllysine + Thiamin diphosphate (R13167, EC 1.2.4.-). Catalysed by 2-oxoadipate dehydrogenase E1 component: DHTKD1.
(6) [Dihydrolipoyllysine-residue succinyltransferase] S-glutaryldihydrolipoyllysine => Glutaryl-CoA. Glutaryl-CoA + Enzyme N6-(dihydrolipoyl)lysine <=> CoA + [Dihydrolipoyllysine-residue succinyltransferase] S-glutaryldihydrolipoyllysine (R02571, EC 2.3.1.61). Catalysed by 2-oxoglutarate dehydrogenase E2 component (dihydrolipoamide succinyltransferase): DLST (133356381).
Alternative to steps 5-6: 2-Oxoadipate => Glutaryl-CoA. 2-Oxoadipate + CoA + NAD+ <=> Glutaryl-CoA + CO2 + NADH + H+ (R01933, EC 1.2.1.-). Catalysed by dihydrolipoyl dehydrogenase: DLD (133351773); 2-oxoglutarate dehydrogenase E2 component (dihydrolipoamide succinyltransferase): DLST; 2-oxoadipate dehydrogenase E1 component: DHTKD1.
(7) New starting compound: Enzyme N6-(dihydrolipoyl)lysine => Enzyme N6-(lipoyl)lysine. Enzyme N6-(dihydrolipoyl)lysine + NAD+ <=> Enzyme N6-(lipoyl)lysine + NADH + H+ (R07618, EC 1.8.1.4). Catalysed by dihydrolipoyl dehydrogenase: DLD.
(8) From the product of step 6: Glutaryl-CoA => Crotonoyl-CoA. Glutaryl-CoA + Electron-transferring flavoprotein <=> Crotonoyl-CoA + Reduced electron-transferring flavoprotein + CO2 (R02488, EC 1.3.8.6). Catalysed by glutaryl-CoA dehydrogenase: GCDH (133350227).
(9) Crotonoyl-CoA => (S)-3-Hydroxybutanoyl-CoA. (S)-3-Hydroxybutanoyl-CoA <=> Crotonoyl-CoA + H2O (R03026, EC 4.2.1.17). Catalysed by enoyl-CoA hydratase: ECHS1 (133351811); enoyl-CoA hydratase / long-chain 3-hydroxyacyl-CoA dehydrogenase: HADHA (133353194).
(10) (S)-3-Hydroxybutanoyl-CoA <=> Acetoacetyl-CoA. (S)-3-Hydroxybutanoyl-CoA + NAD+ <=> Acetoacetyl-CoA + NADH + H+ (R01975, EC 1.1.1.35). Catalysed by 3-hydroxyacyl-CoA dehydrogenase: HADH (133354476).

Further reactions:
Acetoacetyl-CoA => Acetyl-CoA. 2 Acetyl-CoA <=> CoA + Acetoacetyl-CoA (R00238, EC 2.3.1.9). Catalysed by acetyl-CoA C-acetyltransferase: ACAT1 (133343732), 133360722, 133360809.
L-Pipecolate => (S)-2,3,4,5-Tetrahydropyridine-2-carboxylate. L-Pipecolate + Oxygen <=> (S)-2,3,4,5-Tetrahydropyridine-2-carboxylate + Hydrogen peroxide (R02204, EC 1.5.3.7). Catalysed by sarcosine oxidase / L-pipecolate oxidase: PIPOX (133348356).
Protein lysine => Procollagen 5-hydroxy-L-lysine. Protein lysine + 2-Oxoglutarate + Oxygen <=> Procollagen 5-hydroxy-L-lysine + Succinate + CO2 (R03376, EC 1.14.11.4). Catalysed by procollagen-lysine,2-oxoglutarate 5-dioxygenase 1: 133352321; procollagen-lysine,2-oxoglutarate 5-dioxygenase 2: 133351121; lysyl hydroxylase/galactosyltransferase/glucosyltransferase: 133350383.
Procollagen 5-hydroxy-L-lysine => 5-(D-Galactosyloxy)-L-lysine-procollagen. UDP-alpha-D-galactose + Procollagen 5-hydroxy-L-lysine <=> UDP + 5-(D-Galactosyloxy)-L-lysine-procollagen (R03380, EC 2.4.1.50). Catalysed by collagen beta-1,O-galactosyltransferase: 133341844, 133354701, 133354703, 133359401; lysyl hydroxylase/galactosyltransferase/glucosyltransferase: 133350383.
L-Hydroxylysine => 5-Phosphooxy-L-lysine. GTP + L-Hydroxylysine <=> GDP + 5-Phosphooxy-L-lysine (R03378, EC 2.7.1.81). Catalysed by hydroxylysine kinase: 133354115, 133354121, 133354291, 133358053.
Protein lysine => Protein N6-methyl-L-lysine. Protein lysine + S-Adenosyl-L-methionine <=> Protein N6-methyl-L-lysine + S-Adenosyl-L-homocysteine (R03875, EC 2.1.1.354, 2.1.1.355, 2.1.1.356, 2.1.1.357, 2.1.1.359, 2.1.1.360, 2.1.1.361, 2.1.1.364, 2.1.1.367, 2.1.1.60). Catalysed by [histone H3]-lysine9 N-methyltransferase (ecotropic virus integration site 1 protein): 133352518; [histone H3]-lysine4 N-trimethyltransferase ASH1L: ASH1L (133342177), 133343620; [histone H3]-lysine4 N-trimethyltransferase MLL5: KMT2E (133349350); [histone H3]-lysine9 N-trimethyltransferase SUV39H: SUV39H2 (133349470); [histone H3]-lysine9 N-trimethyltransferase EHMT: 133341694; [histone H3]-lysine36 N-trimethyltransferase: SETD2 (133344877); [histone H3]-lysine36 N-dimethyltransferase NSD2: 133343520, 133345673, 133361759; [histone H3]-lysine4/36 N-trimethyltransferase SMYD: SMYD1 (133345412), SMYD3 (133361374), SMYD2 (133361531); [histone H3]-lysine79 N-trimethyltransferase: 133346509; [histone H4]-lysine20 N-methyltransferase SETD8: KMT5A (133340495); [histone H3]-lysine27 N-trimethyltransferase EZH2: EZH2 (133344794); [histone H3]-lysine4 N-methyltransferase: SETD7 (133343014); [histone H3]-lysine36 N-dimethyltransferase SETMAR: 133340031, 133355605; [histone H3]-lysine9 N-trimethyltransferase SETDB2: 133353941; calmodulin-lysine N-methyltransferase: CAMKMT (133341480); [histone H4]-lysine20 N-methyltransferase PRDM6: PRDM6 (133343740); [histone H3]-lysine4 N-trimethyltransferase PRDM7/9: 133339293, 133339301, 133339302, 133339797, 133339801, 133339827, 133339829, 133339831, 133339872, 133339931, 133339938, 133340033, 133359485, 133359488, 133359757, 133359889, 133359896, 133359898, 133359899, 133359900, 133359901, 133359902, 133359906, 133359920, 133359924, 133359971; [histone H3]-lysine9 N-methyltransferase: 133351108.
Protein N6-methyl-L-lysine => Protein N6,N6-dimethyl-L-lysine. S-Adenosyl-L-methionine + Protein N6-methyl-L-lysine <=> S-Adenosyl-L-homocysteine + Protein N6,N6-dimethyl-L-lysine (R04866, EC 2.1.1.354, 2.1.1.355, 2.1.1.356, 2.1.1.357, 2.1.1.359, 2.1.1.360, 2.1.1.362, 2.1.1.60). Catalysed by [histone H3]-lysine4 N-trimethyltransferase ASH1L: ASH1L, 133343620; [histone H3]-lysine4 N-trimethyltransferase MLL5: KMT2E; [histone H3]-lysine9 N-trimethyltransferase SUV39H: SUV39H2; [histone H3]-lysine9 N-trimethyltransferase EHMT: 133341694; [histone H3]-lysine36 N-trimethyltransferase: SETD2; [histone H3]-lysine36 N-dimethyltransferase NSD2: 133343520, 133345673, 133361759; [histone H3]-lysine4/36 N-trimethyltransferase SMYD: SMYD1, SMYD3, SMYD2; [histone H3]-lysine79 N-trimethyltransferase: 133346509; [histone H4]-N-methyl-L-lysine20 N-methyltransferase: 133350242, 133351523; [histone H3]-lysine27 N-trimethyltransferase EZH2: EZH2; [histone H3]-lysine36 N-dimethyltransferase SETMAR: 133340031, 133355605; [histone H3]-lysine9 N-trimethyltransferase SETDB2: 133353941; calmodulin-lysine N-methyltransferase: CAMKMT; [histone H3]-lysine4 N-trimethyltransferase PRDM7/9: 133339293, 133339301, 133339302, 133339797, 133339801, 133339827, 133339829, 133339831, 133339872, 133339931, 133339938, 133340033, 133359485, 133359488, 133359757, 133359889, 133359896, 133359898, 133359899, 133359900, 133359901, 133359902, 133359906, 133359920, 133359924, 133359971.
Protein N6,N6-dimethyl-L-lysine => Protein N6,N6,N6-trimethyl-L-lysine. S-Adenosyl-L-methionine + Protein N6,N6-dimethyl-L-lysine <=> S-Adenosyl-L-homocysteine + Protein N6,N6,N6-trimethyl-L-lysine (R04867, EC 2.1.1.354, 2.1.1.355, 2.1.1.356, 2.1.1.359, 2.1.1.360, 2.1.1.366, 2.1.1.60). Catalysed by [histone H3]-lysine4 N-trimethyltransferase ASH1L: ASH1L, 133343620; [histone H3]-lysine4 N-trimethyltransferase MLL5: KMT2E; [histone H3]-lysine9 N-trimethyltransferase SUV39H: SUV39H2; [histone H3]-lysine9 N-trimethyltransferase EHMT: 133341694; [histone H3]-N6,N6-dimethyl-lysine9 N-methyltransferase: 133346612; [histone H3]-lysine36 N-trimethyltransferase: SETD2; [histone H3]-lysine36 N-dimethyltransferase NSD2: 133343520, 133345673, 133361759; [histone H3]-lysine4/36 N-trimethyltransferase SMYD: SMYD1, SMYD3, SMYD2; [histone H3]-lysine79 N-trimethyltransferase: 133346509; [histone H3]-lysine27 N-trimethyltransferase EZH2: EZH2; [histone H3]-lysine9 N-trimethyltransferase SETDB2: 133353941; calmodulin-lysine N-methyltransferase: CAMKMT; [histone H3]-lysine4 N-trimethyltransferase PRDM7/9: 133339293, 133339301, 133339302, 133339797, 133339801, 133339827, 133339829, 133339831, 133339872, 133339931, 133339938, 133340033, 133359485, 133359488, 133359757, 133359889, 133359896, 133359898, 133359899, 133359900, 133359901, 133359902, 133359906, 133359920, 133359924, 133359971.
4-Trimethylammoniobutanal => 4-Trimethylammoniobutanoate. 4-Trimethylammoniobutanal + NAD+ + H2O <=> 4-Trimethylammoniobutanoate + NADH + H+ (R03283, EC 1.2.1.3, 1.2.1.47). Catalysed by aldehyde dehydrogenase (NAD+): ALDH16A1 (133342108), 133348531; aldehyde dehydrogenase family 9 member A1: ALDH9A1 (133341845); aldehyde dehydrogenase family 7 member A1: ALDH7A1.

Modules complete in this genome:
Lysine degradation, lysine => saccharopine => acetoacetyl-CoA (M00032)
